Glycerolipid metabolism - Pseudomonas tructae
KEGG pathway ptk00561
Organism: Pseudomonas tructae (Prokaryotes > Bacteria > other Gammaproteobacteria > Pseudomonas)
Projected from a reference pathway through KEGG orthologs, so not all of it need apply to this organism.
Class: Metabolism > Lipid metabolism

Acylglycerol degradation (module M00098, partly present)
Step 1: Triacylglycerol => 1,2-Diacyl-sn-glycerol. Triacylglycerol + H2O <=> 1,2-Diacyl-sn-glycerol + Fatty acid (R02250, EC 3.1.1.3). Catalysed by triacylglycerol lipase: EXN22_04245.
Step 2: 1,2-Diacyl-sn-glycerol => 1-Acylglycerol. 1,2-Diacyl-sn-glycerol + H2O <=> 1-Acylglycerol + Fatty acid (R02687, EC 3.1.1.3). Catalysed by triacylglycerol lipase: EXN22_04245.
Step 3: 1-Acylglycerol => Glycerol. Reaction R01351. No gene is listed for this step.

Further reactions
sn-Glycerol 3-phosphate => 1-Acyl-sn-glycerol 3-phosphate. sn-Glycerol 3-phosphate + Acyl-CoA <=> 1-Acyl-sn-glycerol 3-phosphate + CoA (R00851, EC 2.3.1.15). Catalysed by glycerol-3-phosphate O-acyltransferase: plsB (EXN22_07330).
1-Acyl-sn-glycerol 3-phosphate => Phosphatidate. Phosphatidate + CoA <=> 1-Acyl-sn-glycerol 3-phosphate + Acyl-CoA (R02241, EC 2.3.1.51). Catalysed by 1-acyl-sn-glycerol-3-phosphate acyltransferase: EXN22_01640, EXN22_20135.
Glycerol => sn-Glycerol 3-phosphate. ATP + Glycerol <=> ADP + sn-Glycerol 3-phosphate (R00847, EC 2.7.1.30). Catalysed by glycerol kinase: glpK (EXN22_21605).
Acyl phosphate + sn-Glycerol 3-phosphate => 1-Acyl-sn-glycerol 3-phosphate. Acyl phosphate + sn-Glycerol 3-phosphate <=> 1-Acyl-sn-glycerol 3-phosphate + Orthophosphate (R12241, EC 2.3.1.275). Catalysed by acyl phosphate:glycerol-3-phosphate acyltransferase: plsY (EXN22_25225).
1,2-Diacyl-sn-glycerol => Phosphatidate. ATP + 1,2-Diacyl-sn-glycerol <=> ADP + Phosphatidate (R02240, EC 2.7.1.107). Catalysed by diacylglycerol kinase (ATP): EXN22_07745.
D-Glyceraldehyde <=> D-Glycerate. D-Glyceraldehyde + NAD+ + H2O <=> D-Glycerate + NADH + H+ (R01752, EC 1.2.1.3). Catalysed by aldehyde dehydrogenase (NAD+): EXN22_14845.
D-Glycerate => 2-Phospho-D-glycerate. D-Glycerate + ATP <=> 2-Phospho-D-glycerate + ADP (R08572, EC 2.7.1.165). Catalysed by glycerate 2-kinase: EXN22_14400; glycerate 2-kinase: EXN22_09525.
Acyl-[acyl-carrier protein] => Acyl phosphate. Acyl-[acyl-carrier protein] + Orthophosphate <=> Acyl phosphate + Acyl-carrier protein (R12240, EC 2.3.1.274). Catalysed by phosphate acyltransferase: plsX (EXN22_19805).
